Pathway: Selenocompound metabolism - Stanieria cyanosphaera
KEGG pathway scs00450
Organism: Stanieria cyanosphaera (Prokaryotes > Bacteria > Cyanobacteriota > Stanieria)
The steps and any description are KEGG's general ones. This genome's genes are matched to them by orthology.
Class: Metabolism > Metabolism of other amino acids

[Reactions]
  L-Selenocysteine => L-Alanine + Hydrogen selenide. L-Selenocysteine + Reduced acceptor <=> Hydrogen selenide + L-Alanine + Acceptor (R03599, EC 4.4.1.16). Catalysed by cysteine desulfurase / selenocysteine lyase: Sta7437_1297.
  Selenate => Adenylyl selenate. ATP + Selenate <=> Diphosphate + Adenylyl selenate (R04929, EC 2.7.7.4). Catalysed by sulfate adenylyltransferase: Sta7437_2110.
  Selenohomocysteine => L-Selenomethionine. Selenohomocysteine + 5-Methyltetrahydropteroyltri-L-glutamate <=> L-Selenomethionine + Tetrahydropteroyltri-L-glutamate (R09365, EC 2.1.1.13). Catalysed by 5-methyltetrahydrofolate--homocysteine methyltransferase: Sta7437_4357.
  L-Selenomethionine => Selenomethionyl-tRNA(Met). ATP + L-Selenomethionine + tRNA(Met) <=> AMP + Diphosphate + Selenomethionyl-tRNA(Met) (R04773, EC 6.1.1.10). Catalysed by methionyl-tRNA synthetase: Sta7437_0056.
  Selenite => Hydrogen selenide. Hydrogen selenide + 3 NADP+ + 3 H2O <=> Selenite + 3 NADPH + 5 H+ (R03596, EC 1.8.1.9). Catalysed by thioredoxin reductase (NADPH): Sta7437_0743, Sta7437_4682.
  Methylselenic acid => Methaneselenol. 2 NADPH + 2 H+ + Methylselenic acid <=> 2 NADP+ + 2 H2O + Methaneselenol (R09372, EC 1.8.1.9). Catalysed by thioredoxin reductase (NADPH): Sta7437_0743, Sta7437_4682.
